Pathway: Propanoate metabolism - Vibrio ostreae
KEGG pathway vos00640
Organism: Vibrio ostreae (Prokaryotes > Bacteria > other Gammaproteobacteria > Vibrio)
Projected from a reference pathway through KEGG orthologs, so not all of it need apply to this organism.
Only part of this genome's gene assignments is listed here.
Class: Metabolism > Carbohydrate metabolism

Methylcitrate cycle (module M00982, complete in this genome)
1. Oxaloacetate + Propanoyl-CoA <=> 2-Methylcitrate. 2-Methylcitrate + CoA <=> Propanoyl-CoA + Oxaloacetate + H2O (R00931, EC 2.3.3.5). Catalysed by 2-methylcitrate synthase: prpC (KNV97_10545).
2. 2-Methylcitrate => 2-Methyl-trans-aconitate. 2-Methylcitrate <=> 2-Methyl-trans-aconitate + H2O (R11263, EC 4.2.1.117). Catalysed by 2-methylcitrate dehydratase (2-methyl-trans-aconitate forming): acnD (KNV97_10550).
3. 2-Methyl-trans-aconitate <=> (Z)-But-2-ene-1,2,3-tricarboxylate (R11264, EC 5.3.3.-). Catalysed by 2-methylaconitate isomerase: prpF (KNV97_10555).
4. (Z)-But-2-ene-1,2,3-tricarboxylate <=> (2S,3R)-3-Hydroxybutane-1,2,3-tricarboxylate. (2S,3R)-3-Hydroxybutane-1,2,3-tricarboxylate <=> (Z)-But-2-ene-1,2,3-tricarboxylate + H2O (R04425, EC 4.2.1.99). Catalysed by aconitate hydratase 2 / 2-methylisocitrate dehydratase: acnB (KNV97_21295); aconitate hydratase A / 2-methylisocitrate dehydratase: acnA (KNV97_16355).
5. (2S,3R)-3-Hydroxybutane-1,2,3-tricarboxylate <=> Succinate. (2S,3R)-3-Hydroxybutane-1,2,3-tricarboxylate <=> Pyruvate + Succinate (R00409, EC 4.1.3.30). Catalysed by isocitrate/methylisocitrate lyase: aceA (KNV97_15140); methylisocitrate lyase: prpB (KNV97_10540).
6. Succinate => Fumarate. Quinone + Succinate <=> Hydroquinone + Fumarate (R02164, EC 1.3.5.1). Catalysed by succinate dehydrogenase flavoprotein subunit: sdhA (KNV97_07545); succinate dehydrogenase iron-sulfur subunit: KNV97_07550; succinate dehydrogenase cytochrome b subunit: sdhC (KNV97_07535); succinate dehydrogenase membrane anchor subunit: sdhD (KNV97_07540); succinate dehydrogenase flavoprotein subunit: frdA (KNV97_20045); succinate dehydrogenase iron-sulfur subunit: KNV97_20040; succinate dehydrogenase subunit C: frdC (KNV97_20035); succinate dehydrogenase subunit D: frdD (KNV97_20030).
7. Fumarate => (S)-Malate. (S)-Malate <=> Fumarate + H2O (R01082, EC 4.2.1.2). Catalysed by fumarate hydratase, class I: KNV97_10450; fumarate hydratase, class II: KNV97_09785.
8. (S)-Malate => Oxaloacetate. (S)-Malate + NAD+ <=> Oxaloacetate + NADH + H+ (R00342, EC 1.1.1.37). Catalysed by malate dehydrogenase: mdh (KNV97_16860). Alternatively: (S)-Malate + Quinone <=> Oxaloacetate + Hydroquinone (R00361, EC 1.1.5.4). Catalysed by malate dehydrogenase (quinone): mqo (KNV97_03865), KNV97_06825.

Further reactions
  Propenoyl-CoA <=> 3-Hydroxypropionyl-CoA. 3-Hydroxypropionyl-CoA <=> Propenoyl-CoA + H2O (R03045, EC 4.2.1.17). Catalysed by 3-hydroxyacyl-CoA dehydrogenase / enoyl-CoA hydratase / 3-hydroxybutyryl-CoA epimerase: fadJ (KNV97_13790); 3-hydroxyacyl-CoA dehydrogenase / enoyl-CoA hydratase / 3-hydroxybutyryl-CoA epimerase / enoyl-CoA isomerase: fadB (KNV97_18880).
  Propanoyl-CoA <=> Propionyladenylate. Propionyladenylate + CoA <=> AMP + Propanoyl-CoA (R00926, EC 6.2.1.1). Catalysed by acetyl-CoA synthetase: acs (KNV97_17630).
  Propionyladenylate <=> Propanoate. ATP + Propanoate <=> Diphosphate + Propionyladenylate (R01354, EC 6.2.1.1). Catalysed by acetyl-CoA synthetase: acs.
  Propanoate <=> Propanoyl-CoA. ATP + Propanoate + CoA <=> ADP + Orthophosphate + Propanoyl-CoA (R00920, EC 6.2.1.13). Catalysed by acetate---CoA ligase (ADP-forming): KNV97_16540.
  Propanoyl phosphate <=> Propanoyl-CoA. Propanoyl-CoA + Orthophosphate <=> Propanoyl phosphate + CoA (R00921, EC 2.3.1.8). Catalysed by phosphate acetyltransferase: pta (KNV97_09215).
  2-Oxobutanoate <=> Propanoyl-CoA. 2-Oxobutanoate + CoA <=> Propanoyl-CoA + Formate (R06987, EC 2.3.1.54). Catalysed by formate C-acetyltransferase: pflB (KNV97_12825).
  Thiamin diphosphate + 2-Oxobutanoate => 2-(alpha-Hydroxypropyl)thiamine diphosphate. 2-Oxobutanoate + Thiamin diphosphate <=> 2-(alpha-Hydroxypropyl)thiamine diphosphate + CO2 (R10996, EC 1.2.4.4). Catalysed by 2-oxoisovalerate dehydrogenase E1 component subunit alpha: pdhA (KNV97_00710).
  2-(alpha-Hydroxypropyl)thiamine diphosphate + Enzyme N6-(lipoyl)lysine <=> Enzyme N6-(S-propyldihydrolipoyl)lysine + Thiamin diphosphate (R10997, EC 1.2.4.4). Catalysed by 2-oxoisovalerate dehydrogenase E1 component subunit alpha: pdhA.
  Enzyme N6-(S-propyldihydrolipoyl)lysine => Enzyme N6-(dihydrolipoyl)lysine + Propanoyl-CoA. Propanoyl-CoA + Enzyme N6-(dihydrolipoyl)lysine <=> CoA + Enzyme N6-(S-propyldihydrolipoyl)lysine (R10998, EC 2.3.1.168). Catalysed by 2-oxoisovalerate dehydrogenase E2 component (dihydrolipoyl transacylase): KNV97_00700.
  Enzyme N6-(dihydrolipoyl)lysine => Enzyme N6-(lipoyl)lysine. Enzyme N6-(dihydrolipoyl)lysine + NAD+ <=> Enzyme N6-(lipoyl)lysine + NADH + H+ (R07618, EC 1.8.1.4). Catalysed by dihydrolipoyl dehydrogenase: lpdA (KNV97_21215).
  Propanoate <=> Propanoyl phosphate. ATP + Propanoate <=> ADP + Propanoyl phosphate (R01353, EC 2.7.2.1). Catalysed by acetate kinase: KNV97_00455, KNV97_09220.
  beta-Alanine <=> 3-Oxopropanoate. beta-Alanine + 2-Oxoglutarate <=> 3-Oxopropanoate + L-Glutamate (R00908, EC 2.6.1.19). Catalysed by 4-aminobutyrate aminotransferase / (S)-3-amino-2-methylpropionate transaminase / 5-aminovalerate transaminase: gabT (KNV97_06500).
  Acetyl-CoA => Malonyl-CoA. ATP + Acetyl-CoA + HCO3- <=> ADP + Orthophosphate + Malonyl-CoA (R00742, EC 6.4.1.2). Catalysed by acetyl-CoA carboxylase, biotin carboxylase subunit: accC (KNV97_17645); acetyl-CoA carboxylase carboxyl transferase subunit alpha: accA (KNV97_06690); acetyl-CoA carboxylase biotin carboxyl carrier protein: KNV97_17640.
  Succinate <=> Succinyl-CoA. ATP + Succinate + CoA <=> ADP + Orthophosphate + Succinyl-CoA (R00405, EC 6.2.1.5). Catalysed by succinyl-CoA synthetase alpha subunit: sucD (KNV97_07570); succinyl-CoA synthetase beta subunit: sucC (KNV97_07565).
  2-Hydroxybutanoic acid <=> 2-Oxobutanoate. 2-Hydroxybutanoic acid + NAD+ <=> 2-Oxobutanoate + NADH + H+ (R01000, EC 1.1.1.27). Catalysed by L-lactate dehydrogenase: KNV97_10680.

Modules complete in this genome
  Methylcitrate cycle (M00982)
